Organism: Legionella bozemanae. Proteins placed by automatic annotation (unreviewed entries).

Member: dTDP-4-dehydrorhamnose reductase (EC 1.1.1.133). Genes: rmlD (Lboz_1493, A0A0W0RSM0), Lboz_1252 (A0A0W0RU48)
  dTDP-beta-L-rhamnose + NADP(+) = dTDP-4-dehydro-beta-L-rhamnose + NADPH + H(+) [RHEA:21796]

Pathway: LPS O-antigen biosynthesis (bacterial outer membrane biogenesis) in Legionella bozemanae.
